Organism: Streptomyces apricus. Proteins placed by automatic annotation (unreviewed entries).

Member: diacylglycerol O-acyltransferase (EC 2.3.1.20). Genes: FGF04_35840 (A0A5A9ZY22)
  an acyl-CoA + a 1,2-diacyl-sn-glycerol = a triacyl-sn-glycerol + CoA [RHEA:10868]

Pathway: triacylglycerol biosynthesis (glycerolipid metabolism) in Streptomyces apricus.
